Galactose metabolism in unclassified Clostridiales 4 (metagenomic species pangenome msp_0996)
Subsystem of Gut microbiome atlas model msp_0996, a genome-scale metabolic model of unclassified Clostridiales 4 (metagenomic species pangenome msp_0996). It holds 9 reactions.
The model file names no subsystems; reactions are grouped by the subsystem or pathway that their identifiers have in BiGG, VMH, KEGG or MetaCyc, so a group may be only a fragment of its pathway.

1. UDPglucose 4-epimerase (rxn00214), EC 5.1.3.2
   UDP-glucose ⇌ UDP-galactose  (cytosol)

2. UDPglucose:alpha-D-galactose-1-phosphate uridylyltransferase (rxn00701), EC 2.7.7.12
   UDP-glucose + D-Galactose 1-phosphate ⇌ UDP-galactose + Glucose-1-phosphate  (cytosol)

3. alpha-D-Glucoside glucohydrolase (rxn00575), EC 3.2.1.20, 3.2.1.26, 3.2.1.48
   H2O + Sucrose → D-Glucose + D-Fructose  (cytosol)

4. ATP:D-galactose 1-phosphotransferase (rxn00808), EC 2.7.1.6
   ATP + Galactose → ADP + D-Galactose 1-phosphate  (cytosol)

5. D-Galactose 6-phosphate ketol-isomerase (rxn02318), EC 5.3.1.26
   6-Phospho-D-galactose ⇌ D-Tagatose 6-phosphate  (cytosol)

6. ATP:D-tagatose-6-phosphate 1-phosphotransferase (rxn02314), EC 2.7.1.11, 2.7.1.144, 2.7.1.145, 2.7.1.56
   ATP + D-Tagatose 6-phosphate → ADP + D-Tagatose 1,6-biphosphate  (cytosol)

7. ITP:D-Tagatose 6-phosphate 1-phosphotransferase (rxn02317), EC 2.7.1.11
   ITP + D-Tagatose 6-phosphate ⇌ IDP + D-Tagatose 1,6-biphosphate  (cytosol)

8. CTP:D-Tagatose 6-phosphate 1-phosphotransferase (rxn02315), EC 2.7.1.11
   CTP + D-Tagatose 6-phosphate → CDP + D-Tagatose 1,6-biphosphate  (cytosol)

9. UTP:D-Tagatose 6-phosphate 1-phosphotransferase (rxn02316), EC 2.7.1.11
   UTP + D-Tagatose 6-phosphate → UDP + D-Tagatose 1,6-biphosphate  (cytosol)